AGORA2 Clostridioides difficile ERR1204032: Glutathione metabolism
Organism: Clostridioides difficile ERR1204032
6 reactions and 8 genes.

- L-3-Cyanoalanine + L-glutamate + H+ <=> gamma-Glutamyl-beta-cyanoalanine + H2O in the cytosol. (5-Glutamyl)-peptide:amino-acid 5-glutamyltransferase (EC 2.3.2.2), encoded by ERR1204032.contigs.RAST.CDS.454.
- L-3-Cyanoalanine + L-glutamate + 2 H+ => gamma-Glutamyl-3-aminopropiononitrile + CO2 + H2O in the cytosol. (5-Glutamyl)-peptide:amino-acid 5-glutamyltransferase (EC 2.3.2.2), encoded by ERR1204032.contigs.RAST.CDS.454.
- L-cysteinylglycine + H2O => L-cysteine + Glycine in the cytosol. Alanyl Aminopeptidase (Cys-Gly) (EC 3.4.11.1, 3.4.11.2, 3.4.11.23, 3.4.13.-, 3.4.13.18), encoded by (ERR1204032.contigs.RAST.CDS.326 or ERR1204032.contigs.RAST.CDS.3252) or ERR1204032.contigs.RAST.CDS.1734 or (ERR1204032.contigs.RAST.CDS.3474 or ERR1204032.contigs.RAST.CDS.3326 or ERR1204032.contigs.RAST.CDS.2241) or ERR1204032.contigs.RAST.CDS.2611.
- ATP + L-cysteine + L-glutamate => ADP + gamma-L-Glutamyl-L-cysteine + H+ + phosphate in the cytosol. Gamma-Glutamylcysteine Synthetase (EC 6.3.2.2), no gene assigned.
- ATP + gamma-L-Glutamyl-L-cysteine + Glycine => ADP + Reduced glutathione + H+ + phosphate in the cytosol. Glutathione Synthetase (EC 6.3.2.3), no gene assigned.
- L-cysteinylglycine + L-glutamate => Reduced glutathione + H2O in the cytosol. Gamma-glutamyltransferase (EC 2.3.2.2), encoded by ERR1204032.contigs.RAST.CDS.454.

Genes: ERR1204032.contigs.RAST.CDS.454, ERR1204032.contigs.RAST.CDS.326, ERR1204032.contigs.RAST.CDS.3252, ERR1204032.contigs.RAST.CDS.1734, ERR1204032.contigs.RAST.CDS.3474, ERR1204032.contigs.RAST.CDS.3326, ERR1204032.contigs.RAST.CDS.2241, ERR1204032.contigs.RAST.CDS.2611